PpGpp biosynthesis in Mycolicibacterium hodleri

Class: Purine metabolism. Proteins placed by automatic annotation (unreviewed entries).

Sub-pathway: ppGpp from GTP
Step 1 of 2: GTP diphosphokinase (EC 2.7.6.5). Genes: EAH80_22635 (A0A502E4A7)
  GTP + ATP = guanosine 3'-diphosphate 5'-triphosphate + AMP [RHEA:22088]
